Organism: Tenebrio molitor. Proteins placed by automatic annotation (unreviewed entries).

Member: aldose 1-epimerase (EC 5.1.3.3). Genes: GEV33_001956 (A0A8J6LPR6)
  alpha-D-galactose = beta-D-galactose [RHEA:28675]

Pathway: galactose metabolism (carbohydrate metabolism) in Tenebrio molitor.
